Organism: Malus domestica
Source: MapMan bin assignment (PLAZA 5.0)

Genes assigned to this bin (5):
MD02G1087200, MD06G1015200, MD06G1225500, MD14G1212400, MD15G1214800

MapMan bin: Cell cycle organisation > mitosis and meiosis > meiotic recombination > DNA strand exchange > RPA presynaptic filament assembly factor complex > component RPA1
Identifier: 13.3.5.4.4.1
Parent bin: Cell cycle organisation > mitosis and meiosis > meiotic recombination > DNA strand exchange > RPA presynaptic filament assembly factor complex
